Metabolic network rhea_BORPE of Bordetella pertussis (strain Tohama I / ATCC BAA-589 / NCTC 13251): one group of reactions.

- cyclic pyranopterin monophosphate synthase: (8S)-3',8-cyclo-7,8-dihydroguanosine 5'-triphosphate <=> cyclic pyranopterin phosphate + diphosphate [generic compartment 1]. Genes: BP2711
- 2-C-methyl-D-erythritol 2,4-cyclodiphosphate synthase: CMP + 2-C-methyl-D-erythritol 2,4-cyclic diphosphate <=> 4-CDP-2-C-methyl-D-erythritol 2-phosphate [generic compartment 1]. Genes: BP0866
- adenylate cyclase: diphosphate + 3',5'-cyclic AMP <=> ATP [generic compartment 1]. Genes: BP0760

Group: Lyases: phosphorus-oxygen lyases (EC 4.6)
